A KEGG organism pathway
Organism: Lingula anatina (Eukaryotes > Animals > other Protostomes > Brachiopoda)
Projected from a reference pathway through KEGG orthologs, so not all of it need apply to this organism.

Reaction sequence 1:
1) Propanoyl-CoA => (S)-Methylmalonyl-CoA. ATP + Propanoyl-CoA + HCO3- <=> ADP + Orthophosphate + (S)-Methylmalonyl-CoA (R01859, EC 6.4.1.3). Catalysed by propionyl-CoA carboxylase alpha subunit: 106162237, 106167649; propionyl-CoA carboxylase beta subunit: 106177186.
2) (S)-Methylmalonyl-CoA <=> (R)-Methylmalonyl-CoA. (R)-Methylmalonyl-CoA <=> (S)-Methylmalonyl-CoA (R02765, EC 5.1.99.1). Catalysed by methylmalonyl-CoA/ethylmalonyl-CoA epimerase: 106180158.
3) (R)-Methylmalonyl-CoA <=> Succinyl-CoA (R00833, EC 5.4.99.2). Catalysed by methylmalonyl-CoA mutase: 106156449.

Reaction sequence 2 (genes listed for only part of it):
1) Propanoyl-CoA <=> Propenoyl-CoA. Electron-transferring flavoprotein + Propanoyl-CoA <=> Reduced electron-transferring flavoprotein + Propenoyl-CoA (R04432, EC 1.3.8.1). Catalysed by butyryl-CoA dehydrogenase: 106156920. Alternatively: Propanoyl-CoA + Oxygen <=> Propenoyl-CoA + Hydrogen peroxide (R12356, EC 1.3.3.6). Catalysed by acyl-CoA oxidase: LOC106151314 (106151314), LOC106151870 (106151870), LOC106151942 (106151942), LOC106167248 (106167248), 106175852, 106175937, LOC106181438 (106181438).
2) Propenoyl-CoA <=> 3-Hydroxypropionyl-CoA. 3-Hydroxypropionyl-CoA <=> Propenoyl-CoA + H2O (R03045, EC 4.2.1.17, 4.2.1.-). Catalysed by enoyl-CoA hydratase: 106169615; enoyl-CoA hydratase / 3-hydroxyacyl-CoA dehydrogenase / 3,2-trans-enoyl-CoA isomerase: 106165251; enoyl-CoA hydratase / long-chain 3-hydroxyacyl-CoA dehydrogenase: 106173898; multifunctional beta-oxidation protein: LOC106168533 (106168533), LOC106182030 (106182030).
3) 3-Hydroxypropionyl-CoA => 3-Hydroxypropanoate. 3-Hydroxypropanoate + CoA <=> 3-Hydroxypropionyl-CoA + H2O (R03158, EC 3.1.2.4). Catalysed by 3-hydroxyisobutyryl-CoA hydrolase: 106158665.
4) 3-Hydroxypropanoate <=> 3-Oxopropanoate. Reaction R01608. No gene is listed for this step.
5) 3-Oxopropanoate => Acetyl-CoA. 3-Oxopropanoate + CoA + NAD+ <=> Acetyl-CoA + CO2 + NADH + H+ (R00705, EC 1.2.1.18, 1.2.1.27). Catalysed by malonate-semialdehyde dehydrogenase (acetylating) / methylmalonate-semialdehyde dehydrogenase: 106157712. Alternatively: 3-Oxopropanoate + CoA + NADP+ <=> Acetyl-CoA + CO2 + NADPH + H+ (R00706, EC 1.2.1.18). Catalysed by malonate-semialdehyde dehydrogenase (acetylating) / methylmalonate-semialdehyde dehydrogenase: 106157712.

Further reactions:
* Propanoyl-CoA <=> Propionyladenylate. Propionyladenylate + CoA <=> AMP + Propanoyl-CoA (R00926, EC 6.2.1.1, 6.2.1.17). Catalysed by acetyl-CoA synthetase: LOC106157038 (106157038), LOC106172141 (106172141); propionyl-CoA synthetase: LOC106168820 (106168820).
* Propionyladenylate <=> Propanoate. ATP + Propanoate <=> Diphosphate + Propionyladenylate (R01354, EC 6.2.1.1, 6.2.1.17). Catalysed by acetyl-CoA synthetase: LOC106157038, LOC106172141; propionyl-CoA synthetase: LOC106168820.
* Thiamin diphosphate + 2-Oxobutanoate => 2-(alpha-Hydroxypropyl)thiamine diphosphate. 2-Oxobutanoate + Thiamin diphosphate <=> 2-(alpha-Hydroxypropyl)thiamine diphosphate + CO2 (R10996, EC 1.2.4.4). Catalysed by 2-oxoisovalerate dehydrogenase E1 component subunit alpha: 106166723; 2-oxoisovalerate dehydrogenase E1 component subunit beta: 106160310.
* 2-(alpha-Hydroxypropyl)thiamine diphosphate + Enzyme N6-(lipoyl)lysine <=> Enzyme N6-(S-propyldihydrolipoyl)lysine + Thiamin diphosphate (R10997, EC 1.2.4.4). Catalysed by 2-oxoisovalerate dehydrogenase E1 component subunit alpha: 106166723; 2-oxoisovalerate dehydrogenase E1 component subunit beta: 106160310.
* Enzyme N6-(S-propyldihydrolipoyl)lysine => Enzyme N6-(dihydrolipoyl)lysine + Propanoyl-CoA. Propanoyl-CoA + Enzyme N6-(dihydrolipoyl)lysine <=> CoA + Enzyme N6-(S-propyldihydrolipoyl)lysine (R10998, EC 2.3.1.168). Catalysed by 2-oxoisovalerate dehydrogenase E2 component (dihydrolipoyl transacylase): 106171874.
* Enzyme N6-(dihydrolipoyl)lysine => Enzyme N6-(lipoyl)lysine. Enzyme N6-(dihydrolipoyl)lysine + NAD+ <=> Enzyme N6-(lipoyl)lysine + NADH + H+ (R07618, EC 1.8.1.4). Catalysed by dihydrolipoyl dehydrogenase: 106179947, 106181444.
* beta-Alanine <=> 3-Oxopropanoate. beta-Alanine + 2-Oxoglutarate <=> 3-Oxopropanoate + L-Glutamate (R00908, EC 2.6.1.19). Catalysed by 4-aminobutyrate aminotransferase / (S)-3-amino-2-methylpropionate transaminase: 106168399.
* Acetyl-CoA => Malonyl-CoA. ATP + Acetyl-CoA + HCO3- <=> ADP + Orthophosphate + Malonyl-CoA (R00742, EC 6.4.1.2). Catalysed by acetyl-CoA carboxylase / biotin carboxylase 1: 106166475.
* Malonyl-CoA => Acetyl-CoA. Malonyl-CoA <=> Acetyl-CoA + CO2 (R00233, EC 4.1.1.9). Catalysed by malonyl-CoA decarboxylase: 106176226.
* (S)-Methylmalonate semialdehyde => Propanoyl-CoA. (S)-Methylmalonate semialdehyde + CoA + NAD+ <=> Propanoyl-CoA + CO2 + NADH + H+ (R00935, EC 1.2.1.27). Catalysed by malonate-semialdehyde dehydrogenase (acetylating) / methylmalonate-semialdehyde dehydrogenase: 106157712.
* Succinate <=> Succinyl-CoA. GTP + Succinate + CoA <=> GDP + Orthophosphate + Succinyl-CoA (R00432, EC 6.2.1.4). Catalysed by succinyl-CoA synthetase alpha subunit: 106176545; succinyl-CoA synthetase beta subunit: 106160561, 106161050, 106162971, 106171342.

The pathway described above: Propanoate metabolism - Lingula anatina
KEGG pathway lak00640
Class: Metabolism > Carbohydrate metabolism

Modules complete in this genome:
* Propanoyl-CoA metabolism, propanoyl-CoA => succinyl-CoA (M00741)
